Selenocysteinyl-tRNA(Sec) biosynthesis in Campylobacter armoricus

Class: Aminoacyl-tRNA biosynthesis. Proteins placed by automatic annotation (unreviewed entries).

Sub-pathway: L-seryl-tRNA(Sec) from L-serine and tRNA(Sec)
Step 1 of 1: serine--tRNA ligase (EC 6.1.1.11). Genes: serS (CARM_0537, A0A7L5IK84)
  tRNA(Sec) + L-serine + ATP = L-seryl-tRNA(Sec) + AMP + diphosphate + H(+) [RHEA:42580]
  tRNA(Ser) + L-serine + ATP = L-seryl-tRNA(Ser) + AMP + diphosphate + H(+) [RHEA:12292]

Sub-pathway: selenocysteinyl-tRNA(Sec) from L-seryl-tRNA(Sec) (bacterial route)
Step 1 of 1: L-seryl-tRNA(Sec) selenium transferase (EC 2.9.1.1). Genes: selA (CARM_1323, A0A7L5HZ23)
  L-seryl-tRNA(Sec) + selenophosphate + H(+) = L-selenocysteinyl-tRNA(Sec) + phosphate [RHEA:22728]
